# Biosynthesis of various plant secondary metabolites - Agromyces marinus
KEGG pathway amau00999
Organism: Agromyces marinus (Prokaryotes > Bacteria > Actinomycetota > Agromyces)
Derived from the reference map by orthology, which does not show that the pathway is active here.
Only part of this genome's gene assignments is listed here.
Class: Metabolism > Biosynthesis of other secondary metabolites

[Reactions]
- L-Methionine => S-Adenosyl-L-methionine. Orthophosphate + Diphosphate + S-Adenosyl-L-methionine <=> ATP + L-Methionine + H2O (R00177, EC 2.5.1.6). Catalysed by S-adenosylmethionine synthetase: metK (DSM26151_16160).
- cis-beta-D-Glucosyl-2-hydroxycinnamate => cis-2-Hydroxycinnamate. cis-beta-D-Glucosyl-2-hydroxycinnamate + H2O <=> cis-2-Hydroxycinnamate + D-Glucose (R04998, EC 3.2.1.21). Catalysed by beta-glucosidase: bglB (DSM26151_13970); beta-glucosidase: bglA (DSM26151_02530).
